One subsystem of EMBL GEMs Streptomyces davawensis JCM 4913, a genome-scale metabolic model of Streptomyces davawensis JCM 4913: 108 reactions and 74 genes.
The model file names no subsystems; reactions are grouped by the subsystem or pathway that their identifiers have in BiGG, VMH, KEGG or MetaCyc, so a group may be only a fragment of its pathway.

reaction | equation | compartment | EC | gene rule | PMID
2',3'-cyclic-nucleotide phosphodiesterase (UMP) (periplasm) | 2',3'-Cyclic UMP + H2O → 3'-UMP + H+ | periplasm | 3.1.4.16 | WP_015661164.1 | -
3'-nucleotidase (UMP) (periplasm) | 3'-UMP + H2O → Phosphate + Uridine | periplasm | 3.1.3.6 | WP_015661164.1 | -
2',3'-cyclic-nucleotide phosphodiesterase (CMP) (periplasm) | 2',3'-Cyclic CMP + H2O → 3'-cmp + H+ | periplasm | 3.1.4.16 | WP_015661164.1 | -
3'-nucleotidase (CMP) (periplasm) | 3'-cmp + H2O → Cytidine + Phosphate | periplasm | 3.1.3.6 | WP_015661164.1 | -
2',3'-cyclic-nucleotide phosphodiesterase (AMP) (periplasm) | 2',3'-Cyclic AMP + H2O → 3'-AMP + H+ | periplasm | 3.1.4.16 | WP_015661164.1 | -
3'-nucleotidase (AMP) (periplasm) | 3'-AMP + H2O → Adenosine + Phosphate | periplasm | 3.1.3.6 | WP_015661164.1 | -
2',3'-cyclic-nucleotide phosphodiesterase (GMP) (periplasm) | 2',3'-Cyclic GMP + H2O → 3'-GMP + H+ | periplasm | 3.1.4.16 | WP_015661164.1 | -
3'-nucleotidase (GMP) (periplasm) | 3'-GMP + H2O → Guanosine + Phosphate | periplasm | 3.1.3.6 | WP_015661164.1 | -
Adenylate kinase | AMP + ATP ⇌ 2 ADP | cytosol | 2.7.4.3 | WP_015658454.1 or WP_078598953.1 | -
Adentylate kinase (GTP) | AMP + GTP ⇌ ADP + GDP | cytosol | 2.7.4.4 | WP_015658454.1 or WP_078598953.1 | -
ATP amine hydrolysis (spontaneous) | ATP + H+ + H2O → ITP + Ammonium | cytosol | 3.5.4.18 | none (spontaneous) | -
Adentylate kinase (ITP) | AMP + ITP ⇌ ADP + IDP | cytosol | - | WP_015658454.1 or WP_078598953.1 | -
Nucleoside-triphosphatase (ITP) | H2O + ITP → H+ + IDP + Phosphate | cytosol | 3.6.1.5 | WP_015656943.1 or WP_015657930.1 | -
Nucleoside triphosphate pyrophosphorylase (itp) | H2O + ITP → H+ + IMP + Diphosphate | cytosol | 3.6.1.8 | WP_015659900.1 or WP_015660103.1 | -
Cytosine deaminase | Cytosine + H+ + H2O → Ammonium + Uracil | cytosol | 3.5.4.1 | WP_015658497.1 or WP_015659391.1 or WP_086016440.1 | -
Pyrimidine oxygenase | H+ + Nicotinamide adenine dinucleotide - reduced + O2 + Uracil → Nicotinamide adenine dinucleotide + Ureidoacrylate peracid | cytosol | - | (WP_015655536.1 and WP_015660947.1) or (WP_015655536.1 and WP_051113499.1) or (WP_015662539.1 and WP_015662937.1) or (WP_015662937.1 and WP_051113499.1) | -
Peroxyureidoacrylate hydrolase | H2O + Ureidoacrylate peracid → Carbamate + H+ + Peroxyaminoacrylate | cytosol | 3.5.1.110 | WP_015655152.1 | -
Carbamate deaminase | Carbamate + 2 H+ → CO2 + Ammonium | cytosol | 4.2.1.104 | none (spontaneous) | -
Peroxyaminoacrylate reductase | Nicotinamide adenine dinucleotide - reduced + Peroxyaminoacrylate → 3-Aminoacrylate + H2O + Nicotinamide adenine dinucleotide | cytosol | - | WP_041819010.1 | -
3-aminoacrylate hydrolase | 3-Aminoacrylate + H+ + H2O → Malonate semialdehyde + Ammonium | cytosol | 3.5.1.- | - | -
Uracil phosphoribosyltransferase | 5-Phospho-alpha-D-ribose 1-diphosphate + Uracil → Diphosphate + UMP | cytosol | 2.4.2.9 | WP_015659394.1 or WP_015661810.1 | -
5'-nucleotidase (UMP) | H2O + UMP → Phosphate + Uridine | cytosol | 3.1.3.5 | WP_015449488.1 or WP_015657612.1 or WP_015661164.1 or WP_015662523.1 | -
Uridine kinase  ATPUridine | ATP + Uridine → ADP + H+ + UMP | cytosol | 2.7.1.48 | WP_015655721.1 | -
UMP kinase | ATP + UMP ⇌ ADP + UDP | cytosol | 2.7.4.4 | WP_015657554.1 or WP_015661501.1 | -
Uridine kinase (GTP:Uridine) | GTP + Uridine → GDP + H+ + UMP | cytosol | 2.7.1.48 | WP_015655721.1 | -
Cytidylate kinase (CMP) | ATP + CMP ⇌ ADP + CDP | cytosol | 2.7.4.25 | WP_015661501.1 | -
Nucleoside-diphosphate kinase (ATP:CDP) | ATP + CDP ⇌ ADP + CTP | cytosol | 2.7.4.6 | WP_015660396.1 or WP_078598953.1 | -
Nucleoside-triphosphatase (CTP) | CTP + H2O → CDP + H+ + Phosphate | cytosol | 3.6.1.5 | WP_015656943.1 or WP_015657930.1 | -
Ribonucleoside-diphosphate reductase (CDP) | CDP + Reduced thioredoxin → DCDP + H2O + Oxidized thioredoxin | cytosol | 1.17.4.1 | WP_015655966.1 or WP_015657414.1 or WP_015659260.1 or (WP_015657909.1 and WP_015657910.1) | -
Cytidylate kinase (dCMP) | ATP + DCMP ⇌ ADP + DCDP | cytosol | 2.7.4.25 | WP_015661501.1 | -
Nucleoside-diphosphate kinase (ATP:dCDP) | ATP + DCDP ⇌ ADP + DCTP | cytosol | 2.7.4.6 | WP_015660396.1 or WP_078598953.1 | -
DCTP deaminase | DCTP + H+ + H2O → DUTP + Ammonium | cytosol | 3.5.4.13 | WP_015658996.1 | -
DUTP diphosphatase | DUTP + H2O → DUMP + H+ + Diphosphate | cytosol | 3.6.1.23 | WP_015657360.1 | -
5'-nucleotidase (dUMP) | DUMP + H2O → Deoxyuridine + Phosphate | cytosol | 3.1.3.89 | WP_015449488.1 or WP_015657612.1 or WP_015661164.1 or WP_015662523.1 | -
Deoxyuridine kinase (ATP:Deoxyuridine) | ATP + Deoxyuridine → ADP + DUMP + H+ | cytosol | 2.7.1.21 | WP_015657373.1 | -
Uridylate kinase (dUMP) | ATP + DUMP ⇌ ADP + DUDP | cytosol | 2.7.4.9 | WP_015658841.1 or WP_015661501.1 | -
Nucleoside-diphosphate kinase (ATP:dUDP) | ATP + DUDP ⇌ ADP + DUTP | cytosol | 2.7.4.6 | WP_015660396.1 or WP_078598953.1 | -
Nucleoside triphosphate pyrophosphorylase (dctp) | DCTP + H2O → DCMP + H+ + Diphosphate | cytosol | 3.6.1.65 | WP_015654798.1 or WP_015658066.1 or WP_015659900.1 or WP_015662430.1 or WP_041821771.1 | -
5'-nucleotidase (dCMP) | DCMP + H2O → Deoxycytidine + Phosphate | cytosol | 3.1.3.89 | WP_015661164.1 | -
Deoxycytidine deaminase | Deoxycytidine + H+ + H2O → Deoxyuridine + Ammonium | cytosol | 3.5.4.5 | - | -
Nucleoside triphosphate pyrophosphorylase (ctp) | CTP + H2O → CMP + H+ + Diphosphate | cytosol | 3.6.1.8 | WP_015654798.1 or WP_015658066.1 or WP_015659900.1 or WP_015662430.1 or WP_041821771.1 | -
Diguanylate cyclase | 2 GTP → 2 Diphosphate + Cyclic diguanosine monophosphate | cytosol | - | WP_015449460.1 or WP_015655900.1 or WP_015655901.1 or WP_015659562.1 or WP_015659595.1 or WP_015660168.1 or WP_015660450.1 or WP_015661074.1 or WP_041819425.1 or WP_041820933.1 or WP_041821882.1 | -
GTP diphosphohydrolase | GTP + 2 H2O → GMP + 2 H+ + 2 Phosphate | cytosol | 3.6.1.5 | WP_015661786.1 | -
Guanylate kinase (GMP:ATP) | ATP + GMP ⇌ ADP + GDP | cytosol | 2.7.4.8 | WP_015661818.1 | -
5'-nucleotidase (GMP) | GMP + H2O → Guanosine + Phosphate | cytosol | 3.1.3.5 | WP_015661164.1 | -
Purine-nucleoside phosphorylase (Guanosine) | Guanosine + Phosphate ⇌ Guanine + Alpha-D-Ribose 1-phosphate | cytosol | 2.4.2.15 | WP_015658237.1 | -
Guanine deaminase | Guanine + H+ + H2O → Ammonium + Xanthine | cytosol | 3.5.4.3 | WP_015662906.1 | -
Purine-nucleoside phosphorylase (Xanthosine) | Phosphate + Xanthosine ⇌ Alpha-D-Ribose 1-phosphate + Xanthine | cytosol | 2.4.2.1 | WP_015658237.1 | -
Purine-nucleoside phosphorylase (Adenosine) | Adenosine + Phosphate ⇌ Adenine + Alpha-D-Ribose 1-phosphate | cytosol | 2.4.2.1 | WP_015658237.1 | -
Adenine phosphoribosyltransferase | Adenine + 5-Phospho-alpha-D-ribose 1-diphosphate → AMP + Diphosphate | cytosol | 2.4.2.8 | WP_015661785.1 | -
Purine-nucleoside phosphorylase (Deoxyadenosine) | Deoxyadenosine + Phosphate ⇌ 2-Deoxy-D-ribose 1-phosphate + Adenine | cytosol | 2.4.2.1 | WP_015658237.1 | -
Purine-nucleoside phosphorylase (Deoxyguanosine) | Deoxyguanosine + Phosphate ⇌ 2-Deoxy-D-ribose 1-phosphate + Guanine | cytosol | 2.4.2.4 | WP_015658237.1 | -
Purine-nucleoside phosphorylase (Deoxyinosine) | Deoxyinosine + Phosphate ⇌ 2-Deoxy-D-ribose 1-phosphate + Hypoxanthine | cytosol | 2.4.2.4 | WP_015658237.1 | -
Thymidine phosphorylase | Phosphate + Thymidine ⇌ 2-Deoxy-D-ribose 1-phosphate + Thymine | cytosol | 2.4.2.4 | WP_015658261.1 | -
Hypoxanthine dehydrogenase | H2O + Hypoxanthine + Nicotinamide adenine dinucleotide → H+ + Nicotinamide adenine dinucleotide - reduced + Xanthine | cytosol | 1.17.1.4 | WP_015655792.1 or WP_015656432.1 or WP_015656924.1 | -
Xanthine dehydrogenase | H2O + Nicotinamide adenine dinucleotide + Xanthine → H+ + Nicotinamide adenine dinucleotide - reduced + Urate | cytosol | 1.17.1.4 | WP_015655792.1 or WP_015656432.1 or WP_015656527.1 or WP_015656924.1 | -
Xanthine phosphoribosyltransferase | 5-Phospho-alpha-D-ribose 1-diphosphate + Xanthine → Diphosphate + Xanthosine 5'-phosphate | cytosol | 2.4.2.8 | WP_015658995.1 | -
5'-nucleotidase (XMP) | H2O + Xanthosine 5'-phosphate → Phosphate + Xanthosine | cytosol | 3.1.3.5 | WP_015661164.1 | -
Hypoxanthine phosphoribosyltransferase (Hypoxanthine) | Hypoxanthine + 5-Phospho-alpha-D-ribose 1-diphosphate → IMP + Diphosphate | cytosol | 2.4.2.8 | WP_015658790.1 or WP_015658995.1 | -
Purine-nucleoside phosphorylase (Inosine) | Inosine + Phosphate ⇌ Hypoxanthine + Alpha-D-Ribose 1-phosphate | cytosol | 2.4.2.15 | WP_015658237.1 | -
Guanine phosphoribosyltransferase | Guanine + 5-Phospho-alpha-D-ribose 1-diphosphate → GMP + Diphosphate | cytosol | 2.4.2.8 | WP_015658995.1 | -
GTP amine hydrolysis (spontaneous) | GTP + H+ + H2O → Ammonium + XTP | cytosol | - | none (spontaneous) | -
Nucleoside triphosphate pyrophosphorylase (xtp) | H2O + XTP → H+ + Diphosphate + Xanthosine 5'-phosphate | cytosol | 3.6.1.66 | WP_015660103.1 | -
Linear diguanylate phosphodiesterase | H2O + 5-Phosphoguanylyl(3->5)guanosine → 2 GMP + H+ | cytosol | - | - | -
Nucleoside-diphosphate kinase (ATP:GDP) | ATP + GDP ⇌ ADP + GTP | cytosol | 2.7.4.6 | WP_015660396.1 or WP_078598953.1 | -
Nucleoside-diphosphate kinase (ATP:UDP) | ATP + UDP ⇌ ADP + UTP | cytosol | 2.7.4.6 | WP_015660396.1 or WP_078598953.1 | -
Nucleoside triphosphate pyrophosphorylase (utp) | H2O + UTP → H+ + Diphosphate + UMP | cytosol | 3.6.1.8 | WP_015659900.1 | -
Nicotinate-nucleotide adenylyltransferase | ATP + H+ + Nicotinate D-ribonucleotide ⇌ Deamino-NAD+ + Diphosphate | cytosol | 2.7.7.18 | WP_041819946.1 | -
5'-nucleotidase (XMP) | H2O + Xanthosine 5'-phosphate → Phosphate + Xanthosine | periplasm | 3.1.3.5 | WP_041819722.1 | -
5'-nucleotidase (IMP) | H2O + IMP → Inosine + Phosphate | periplasm | 3.1.3.5 | WP_041819722.1 | -
5'-nucleotidase (UMP) | H2O + UMP → Phosphate + Uridine | periplasm | 3.1.3.5 | WP_041819722.1 | -
5'-nucleotidase (dCMP) | DCMP + H2O → Deoxycytidine + Phosphate | periplasm | 3.1.3.89 | WP_041819722.1 | -
5'-nucleotidase (CMP) | CMP + H2O → Cytidine + Phosphate | cytosol | 3.1.3.91 | WP_015661164.1 | -
Cytidine deaminase | Cytidine + H+ + H2O → Ammonium + Uridine | cytosol | 3.5.4.5 | WP_015658262.1 | -
ATP:cytidine 5'-phosphotransferase | ATP + Cytidine → ADP + CMP + H+ | cytosol | 2.7.1.48 | WP_015655721.1 | -
Cytidine kinase (GTP) | Cytidine + GTP → CMP + GDP + H+ | cytosol | 2.7.1.48 | WP_015655721.1 | -
5'-nucleotidase (CMP) | CMP + H2O → Cytidine + Phosphate | periplasm | 3.1.3.91 | WP_041819722.1 | -
5'-nucleotidase (dTMP) | DTMP + H2O → Phosphate + Thymidine | periplasm | 3.1.3.89 | WP_041819722.1 | -
5'-nucleotidase (dAMP) | DAMP + H2O → Deoxyadenosine + Phosphate | periplasm | 3.1.3.89 | WP_041819722.1 | -
5'-nucleotidase (AMP) | AMP + H2O → Adenosine + Phosphate | cytosol | 3.1.3.5 | WP_015661164.1 | -
Adenosine deaminase | Adenosine + H+ + H2O → Inosine + Ammonium | cytosol | 3.5.4.4 | WP_015658255.1 or WP_078598797.1 or WP_086016465.1 | -
Adenosine kinase | Adenosine + ATP → ADP + AMP + H+ | cytosol | 2.7.1.74 | WP_015658454.1 or WP_015660992.1 or WP_078598953.1 | -
5'-nucleotidase (AMP) | AMP + H2O → Adenosine + Phosphate | periplasm | 3.1.3.5 | WP_041819722.1 | -
5'-nucleotidase (dGMP) | DGMP + H2O → Deoxyguanosine + Phosphate | periplasm | 3.1.3.89 | WP_041819722.1 | -
5'-nucleotidase (GMP) | GMP + H2O → Guanosine + Phosphate | periplasm | 3.1.3.5 | WP_041819722.1 | -
Nucleoside-triphosphatase (GTP) | GTP + H2O → GDP + H+ + Phosphate | cytosol | 3.6.5.6 | WP_015656943.1 or WP_015657930.1 | -
Nucleoside triphosphate pyrophosphorylase (gtp) | GTP + H2O → GMP + H+ + Diphosphate | cytosol | 3.6.1.8 | WP_015659589.1 or WP_015659900.1 or WP_015662430.1 | -
Nucleoside triphosphate pyrophosphorylase (atp) | ATP + H2O → AMP + H+ + Diphosphate | cytosol | 3.6.1.8 | WP_015659900.1 | -
Nucleoside triphosphate tripolyhydrolase | GTP + H2O → Guanosine + Inorganic triphosphate | cytosol | - | WP_015660570.1 | -
Ribonucleoside-diphosphate reductase (ADP) | ADP + Reduced thioredoxin → DADP + H2O + Oxidized thioredoxin | cytosol | 1.17.4.1 | WP_015655966.1 or WP_015657414.1 or WP_015659260.1 or (WP_015657909.1 and WP_015657910.1) | -
Deoxyadenylate kinase | ATP + DAMP ⇌ ADP + DADP | cytosol | 2.7.4.3 | WP_015658454.1 or WP_015659267.1 or WP_078598953.1 | -
Nucleoside-diphosphate kinase (ATP:dADP) | ATP + DADP ⇌ ADP + DATP | cytosol | 2.7.4.6 | WP_015660396.1 or WP_078598953.1 | -
Nucleoside triphosphate pyrophosphorylase (datp) | DATP + H2O → DAMP + H+ + Diphosphate | cytosol | 3.6.1.19 | WP_015659900.1 or WP_015662629.1 | -
5'-nucleotidase (dAMP) | DAMP + H2O → Deoxyadenosine + Phosphate | cytosol | 3.1.3.89 | WP_015661164.1 | -
Deoxyadenosine deaminase | Deoxyadenosine + H+ + H2O → Deoxyinosine + Ammonium | cytosol | 3.5.4.4 | WP_078598797.1 or WP_086016465.1 | -
Ribonucleoside-diphosphate reductase (GDP) | GDP + Reduced thioredoxin → DGDP + H2O + Oxidized thioredoxin | cytosol | 1.17.4.1 | WP_015655966.1 or WP_015657414.1 or WP_015659260.1 or (WP_015657909.1 and WP_015657910.1) | -
Deoxyguanylate kinase (dGMP:ATP) | ATP + DGMP ⇌ ADP + DGDP | cytosol | 2.7.4.8 | WP_015661818.1 | -
Nucleoside-diphosphate kinase (ATP:dGDP) | ATP + DGDP ⇌ ADP + DGTP | cytosol | 2.7.4.6 | WP_015660396.1 or WP_078598953.1 | -
Nucleoside triphosphate pyrophosphorylase (dgtp) | DGTP + H2O → DGMP + H+ + Diphosphate | cytosol | 3.6.1.19 | WP_015659589.1 or WP_015659900.1 or WP_015662430.1 | -
5'-nucleotidase (dGMP) | DGMP + H2O → Deoxyguanosine + Phosphate | cytosol | 3.1.3.89 | WP_015661164.1 | -
Nucleoside triphosphate tripolyhydrolase | DGTP + H2O → Deoxyguanosine + Inorganic triphosphate | cytosol | 3.1.5.1 | WP_015660570.1 | -
Ribonucleoside-diphosphate reductase (UDP) | Reduced thioredoxin + UDP → DUDP + H2O + Oxidized thioredoxin | cytosol | 1.17.4.1 | WP_015655966.1 or WP_015657414.1 or WP_015659260.1 or (WP_015657909.1 and WP_015657910.1) | -
Ribonucleoside-triphosphate reductase (GTP) (flavodoxin) | GTP + Flavodoxin (reduced) - obsolete → DGTP + H2O + Flavodoxin (oxidized) - obsolete | cytosol | - | - | -
DTMP kinase | ATP + DTMP ⇌ ADP + DTDP | cytosol | 2.7.4.9 | WP_015658841.1 or WP_015662724.1 | -
Nucleoside-diphosphate kinase (ATP:dTDP) | ATP + DTDP ⇌ ADP + DTTP | cytosol | 2.7.4.6 | WP_015660396.1 or WP_078598953.1 | -
Nucleoside triphosphate pyrophosphorylase (dttp) | DTTP + H2O → DTMP + H+ + Diphosphate | cytosol | 3.6.1.19 | WP_015659900.1 | -
5'-nucleotidase (dTMP) | DTMP + H2O → Phosphate + Thymidine | cytosol | 3.1.3.89 | WP_015449488.1 or WP_015657612.1 or WP_015661164.1 or WP_015662523.1 | -
Thymidine kinase (ATP:thymidine) | ATP + Thymidine → ADP + DTMP + H+ | cytosol | 2.7.1.21 | WP_015657373.1 or WP_015662724.1 | -

Subsystem: Nucleotide Salvage Pathway